# Citrate cycle (TCA cycle) - Pseudomonas graminis
KEGG pathway pgg00020
Organism: Pseudomonas graminis (Prokaryotes > Bacteria > other Gammaproteobacteria > Pseudomonas)
Genes are placed on KEGG's reference pathway by orthology. The organism may not use every step.
Class: Metabolism > Carbohydrate metabolism

The citrate cycle (TCA cycle, Krebs cycle) is an important aerobic pathway for the final steps of the oxidation of carbohydrates and fatty acids. The cycle starts with acetyl-CoA, the activated form of acetate, derived from glycolysis and pyruvate oxidation for carbohydrates and from beta oxidation of fatty acids. The two-carbon acetyl group in acetyl-CoA is transferred to the four-carbon compound of oxaloacetate to form the six-carbon compound of citrate. In a series of reactions two carbons in citrate are oxidized to CO2 and the reaction pathway supplies NADH for use in the oxidative phosphorylation and other metabolic processes. The pathway also supplies important precursor metabolites including 2-oxoglutarate. At the end of the cycle the remaining four-carbon part is transformed back to oxaloacetate. According to the genome sequence data, many organisms seem to lack genes for the full cycle, but contain genes for specific segments.

## Citrate cycle (TCA cycle, Krebs cycle) (module M00009, complete in this genome)
Step 1: Acetyl-CoA + Oxaloacetate <=> Citrate. Citrate + CoA <=> Acetyl-CoA + H2O + Oxaloacetate (R00351, EC 2.3.3.1, 2.3.3.5). Catalysed by citrate synthase: FX982_03503; 2-methylcitrate synthase: FX982_04490.
Step 2: Citrate <=> Isocitrate. Citrate <=> cis-Aconitate + H2O (R01325, EC 4.2.1.3). Catalysed by aconitate hydratase 2 / 2-methylisocitrate dehydratase: FX982_02850; aconitate hydratase A / 2-methylisocitrate dehydratase: FX982_04694. Then: Isocitrate <=> cis-Aconitate + H2O (R01900, EC 4.2.1.3). Catalysed by aconitate hydratase 2 / 2-methylisocitrate dehydratase: FX982_02850; aconitate hydratase A / 2-methylisocitrate dehydratase: FX982_04694. Alternatively: Citrate <=> Isocitrate (R01324, EC 4.2.1.3). Catalysed by aconitate hydratase 2 / 2-methylisocitrate dehydratase: FX982_02850; aconitate hydratase A / 2-methylisocitrate dehydratase: FX982_04694.
Step 3: Isocitrate => 2-Oxoglutarate. Isocitrate + NADP+ <=> Oxalosuccinate + NADPH + H+ (R01899, EC 1.1.1.42). Catalysed by isocitrate dehydrogenase: FX982_03028. Then: Oxalosuccinate <=> 2-Oxoglutarate + CO2 (R00268, EC 1.1.1.42). Catalysed by isocitrate dehydrogenase: FX982_03028. Alternatively: Isocitrate + NADP+ <=> 2-Oxoglutarate + CO2 + NADPH + H+ (R00267, EC 1.1.1.42). Catalysed by isocitrate dehydrogenase: FX982_03028.
Step 4: 2-Oxoglutarate + Enzyme N6-(lipoyl)lysine => [Dihydrolipoyllysine-residue succinyltransferase] S-succinyldihydrolipoyllysine. 2-Oxoglutarate + Thiamin diphosphate <=> 3-Carboxy-1-hydroxypropyl-ThPP + CO2 (R00621, EC 1.2.4.2). Catalysed by 2-oxoglutarate dehydrogenase E1 component: FX982_03508. Then: 3-Carboxy-1-hydroxypropyl-ThPP + Enzyme N6-(lipoyl)lysine <=> [Dihydrolipoyllysine-residue succinyltransferase] S-succinyldihydrolipoyllysine + Thiamin diphosphate (R03316, EC 1.2.4.2). Catalysed by 2-oxoglutarate dehydrogenase E1 component: FX982_03508. Alternatively: 2-Oxoglutarate + Enzyme N6-(lipoyl)lysine <=> [Dihydrolipoyllysine-residue succinyltransferase] S-succinyldihydrolipoyllysine + CO2 (R01700, EC 1.2.4.2). Catalysed by 2-oxoglutarate dehydrogenase E1 component: FX982_03508.
Step 5: [Dihydrolipoyllysine-residue succinyltransferase] S-succinyldihydrolipoyllysine <=> Succinyl-CoA + Enzyme N6-(dihydrolipoyl)lysine. Succinyl-CoA + Enzyme N6-(dihydrolipoyl)lysine <=> CoA + [Dihydrolipoyllysine-residue succinyltransferase] S-succinyldihydrolipoyllysine (R02570, EC 2.3.1.61). Catalysed by 2-oxoglutarate dehydrogenase E2 component (dihydrolipoamide succinyltransferase): FX982_03509.
Step 6: Enzyme N6-(dihydrolipoyl)lysine <=> Enzyme N6-(lipoyl)lysine. Enzyme N6-(dihydrolipoyl)lysine + NAD+ <=> Enzyme N6-(lipoyl)lysine + NADH + H+ (R07618, EC 1.8.1.4). Catalysed by dihydrolipoyl dehydrogenase: FX982_01534, FX982_03510.
Step 7: Succinyl-CoA <=> Succinate. ATP + Succinate + CoA <=> ADP + Orthophosphate + Succinyl-CoA (R00405, EC 6.2.1.5). Catalysed by succinyl-CoA synthetase alpha subunit: FX982_03512; succinyl-CoA synthetase beta subunit: FX982_03511. Alternatively: Succinyl-CoA + Acetate <=> Acetyl-CoA + Succinate (R10343, EC 2.8.3.18). Catalysed by succinyl-CoA:acetate CoA-transferase: FX982_01401.
Step 8: Succinate <=> Fumarate. Quinone + Succinate <=> Hydroquinone + Fumarate (R02164, EC 1.3.5.1). Catalysed by succinate dehydrogenase flavoprotein subunit: FX982_03506; succinate dehydrogenase iron-sulfur subunit: FX982_03507; succinate dehydrogenase cytochrome b subunit: FX982_03504; succinate dehydrogenase membrane anchor subunit: FX982_03505.
Step 9: Fumarate <=> (S)-Malate. (S)-Malate <=> Fumarate + H2O (R01082, EC 4.2.1.2). Catalysed by fumarate hydratase, class I: FX982_00513; fumarate hydratase, class II: FX982_00158.
Step 10: (S)-Malate => Oxaloacetate. (S)-Malate + Quinone <=> Oxaloacetate + Hydroquinone (R00361, EC 1.1.5.4). Catalysed by malate dehydrogenase (quinone): FX982_00773, FX982_02820.

## Pyruvate oxidation, pyruvate => acetyl-CoA (module M00307, complete in this genome)
Step 1: Pyruvate + Thiamin diphosphate => 2-(alpha-Hydroxyethyl)thiamine diphosphate. Pyruvate + Thiamin diphosphate <=> 2-(alpha-Hydroxyethyl)thiamine diphosphate + CO2 (R00014, EC 1.2.4.1). Catalysed by pyruvate dehydrogenase E1 component: FX982_01965, FX982_03932.
Step 2: 2-(alpha-Hydroxyethyl)thiamine diphosphate + Enzyme N6-(lipoyl)lysine <=> [Dihydrolipoyllysine-residue acetyltransferase] S-acetyldihydrolipoyllysine + Thiamin diphosphate (R03270, EC 1.2.4.1). Catalysed by pyruvate dehydrogenase E1 component: FX982_01965, FX982_03932.
Step 3: [Dihydrolipoyllysine-residue acetyltransferase] S-acetyldihydrolipoyllysine <=> Acetyl-CoA + Enzyme N6-(dihydrolipoyl)lysine. Acetyl-CoA + Enzyme N6-(dihydrolipoyl)lysine <=> CoA + [Dihydrolipoyllysine-residue acetyltransferase] S-acetyldihydrolipoyllysine (R02569, EC 2.3.1.12). Catalysed by pyruvate dehydrogenase E2 component (dihydrolipoyllysine-residue acetyltransferase): FX982_01964.
* Alternative to steps 1-3: Pyruvate => Acetyl-CoA. Pyruvate + CoA + NAD+ <=> Acetyl-CoA + CO2 + NADH + H+ (R00209, EC 1.2.1.104). Catalysed by pyruvate dehydrogenase E1 component: FX982_01965, FX982_03932; dihydrolipoyl dehydrogenase: FX982_01534, FX982_03510; pyruvate dehydrogenase E2 component (dihydrolipoyllysine-residue acetyltransferase): FX982_01964.
Step 4: Enzyme N6-(dihydrolipoyl)lysine <=> Enzyme N6-(lipoyl)lysine. Reaction R07618 (FX982_01534, FX982_03510), as in step 6 of module M00009.

## Further reactions
* Oxaloacetate => Phosphoenolpyruvate. ATP + Oxaloacetate <=> ADP + Phosphoenolpyruvate + CO2 (R00341, EC 4.1.1.49). Catalysed by phosphoenolpyruvate carboxykinase (ATP): FX982_01734.
* Pyruvate => Oxaloacetate. ATP + Pyruvate + HCO3- <=> ADP + Orthophosphate + Oxaloacetate (R00344, EC 6.4.1.1). Catalysed by pyruvate carboxylase subunit A: FX982_01559; pyruvate carboxylase subunit B: FX982_01560.

## Modules complete in this genome
* Citrate cycle, first carbon oxidation, oxaloacetate => 2-oxoglutarate (M00010)
* Citrate cycle, second carbon oxidation, 2-oxoglutarate => oxaloacetate (M00011)
* Gluconeogenesis, oxaloacetate => fructose-6P (M00003)
* Citrate cycle (TCA cycle, Krebs cycle) (M00009)
* Pyruvate oxidation, pyruvate => acetyl-CoA (M00307)
* Methylcitrate cycle (M00982)
